A KEGG organism pathway
Organism: Virgibacillus natechei (Prokaryotes > Bacteria > Bacilli > Virgibacillus)
Projected from a reference pathway through KEGG orthologs, so not all of it need apply to this organism.
Only part of this genome's gene assignments is listed here.

[Reactions]
* Nitrate <=> Nitrite. Nitrite + Acceptor + H2O <=> Nitrate + Reduced acceptor (R00798, EC 1.7.99.-). Catalysed by nitrate reductase / nitrite oxidoreductase, beta subunit: narH (OLD84_02315); nitrate reductase gamma subunit: narI (OLD84_02325).
* Nitrate => Nitrite. Nitrate + Hydroquinone <=> Nitrite + Quinone + H2O (R09497, EC 1.7.5.1). Catalysed by nitrate reductase / nitrite oxidoreductase, beta subunit: narH; nitrate reductase gamma subunit: narI.
* Ammonia => L-Glutamine. ATP + L-Glutamate + Ammonia <=> ADP + Orthophosphate + L-Glutamine (R00253, EC 6.3.1.2). Catalysed by glutamine synthetase: glnA (OLD84_09460).
* L-Glutamate <=> Ammonia. L-Glutamate + NADP+ + H2O <=> 2-Oxoglutarate + Ammonia + NADPH + H+ (R00248, EC 1.4.1.4). Catalysed by glutamate dehydrogenase (NADP+): gdhA (OLD84_18040).

This pathway is Nitrogen metabolism - Virgibacillus natechei.
KEGG pathway vnt00910
Class: Metabolism > Energy metabolism
